Glycogen metabolism in Eufriesea mexicana

Class: Glycan biosynthesis. Proteins placed by automatic annotation (unreviewed entries).

Other members. Genes: WN48_03015 (A0A310S4H3), WN48_06781 (A0A310STC2)
